Organism: Brucella ovis ATCC 25840. Proteins placed by automatic annotation (unreviewed entries).

Sub-pathway: N(2)-acetyl-L-ornithine from L-glutamate
Step 1 of 4: amino-acid N-acetyltransferase (EC 2.3.1.1); glutamate N-acetyltransferase (EC 2.3.1.35). Genes: argJ (BOV_1868, A0A0H3ARS2)
  L-glutamate + acetyl-CoA = N-acetyl-L-glutamate + CoA + H(+) [RHEA:24292]
  N(2)-acetyl-L-ornithine + L-glutamate = N-acetyl-L-glutamate + L-ornithine [RHEA:15349]
Step 4 of 4: acetylornithine transaminase (EC 2.6.1.11). Genes: argD (BOV_0314, A0A0H3APF1)
  N(2)-acetyl-L-ornithine + 2-oxoglutarate = N-acetyl-L-glutamate 5-semialdehyde + L-glutamate [RHEA:18049]

Sub-pathway: carbamoyl phosphate from bicarbonate
Step 1 of 1: carbamoyl-phosphate synthase (glutamine-hydrolyzing) (EC 6.3.5.5); carbamoyl-phosphate synthase (ammonia) (EC 6.3.4.16). Genes: carB (BOV_1443, A0A0H3AQ60)
  hydrogencarbonate + L-glutamine + 2 ATP + H2O = carbamoyl phosphate + L-glutamate + 2 ADP + phosphate + 2 H(+) [RHEA:18633]
  hydrogencarbonate + NH4(+) + 2 ATP = carbamoyl phosphate + 2 ADP + phosphate + 2 H(+) [RHEA:18029]

Sub-pathway: L-arginine from L-ornithine and carbamoyl phosphate
Step 3 of 3: argininosuccinate lyase (EC 4.3.2.1). Genes: argH (BOV_1906, A0A0H3ALI2)
  2-(N(omega)-L-arginino)succinate = fumarate + L-arginine [RHEA:24020]

Pathway: L-arginine biosynthesis (amino-acid biosynthesis) in Brucella ovis ATCC 25840.
